Organism: Schrenkiella parvula
Source: MapMan bin assignment (PLAZA 5.0)

Genes assigned to this bin (23):
Sp1g09210 Sp1g18480 Sp1g20480 Sp1g23440 Sp1g24090 Sp1g25290 Sp2g04480 Sp2g25730 Sp2g28280 Sp2g29320 Sp3g06300 Sp3g29940 Sp4g02200 Sp4g11660 Sp5g07650 Sp5g14140 Sp5g15170 Sp5g22540 Sp5g24080 Sp5g26190 Sp5g31540 Sp7g01890 Sp7g34200

MapMan bin: Protein homeostasis > ubiquitin-proteasome system > ubiquitin-fold protein conjugation > ubiquitin conjugation (ubiquitylation) > ubiquitin-ligase E3 activities > U-Box E3 ligase activities > group-II ligase
Identifier: 19.2.2.1.4.2.1
Parent bin: Protein homeostasis > ubiquitin-proteasome system > ubiquitin-fold protein conjugation > ubiquitin conjugation (ubiquitylation) > ubiquitin-ligase E3 activities > U-Box E3 ligase activities
